Chlorophyll a biosynthesis II

Organism: Capsicum annuum
Source: Plant Reactome R-CAN-1119605; GO: chlorophyll biosynthetic process (GO:0015995)

Inferred computationally, by protein orthology, from the curated rice pathway; names of forms and residue numbers follow that pathway's proteins.

Part of: Cofactor biosyntheses

Steps in order:

1. geranylgeranyl-chlorophyll a+NADPH->dihydrogeranylgeranyl-chlorophyll a+NADP+
geranylgeranyl-chlorophyll a + NADPH => dihydrogeranylgeranyl-chlorophyll a + NADP+
Takes place in: plastid stroma
Catalysed by: T459_10457
Next: step 2

2. dihydrogeranylgeranyl-chlorophyll a+NADPH->tetrahydrogeranylgeranyl-chlorophyll a+NADP+
dihydrogeranylgeranyl-chlorophyll a + NADPH => tetrahydrogeranylgeranyl-chlorophyll a + NADP+
Takes place in: plastid stroma
Catalysed by: T459_10457
Next: step 3

3. tetrahydrogeranylgeranyl-chlorophyll a+NADPH->chlorophyll a+NADP+
tetrahydrogeranylgeranyl-chlorophyll a + NADPH => chlorophyll a + NADP+
Takes place in: plastid stroma
Catalysed by: T459_10457

Genes (1): T459_10457